A KEGG organism pathway
Organism: Macrotis lagotis (bilby) (Eukaryotes > Animals > Mammals > other Metatheria)
Genes are placed on KEGG's reference pathway by orthology. The organism may not use every step.
Only part of this genome's gene assignments is listed here.

Interactions and regulation (reference wiring, genes placed by orthology):
- CACNA1G/CACNA1H/CACNA1I is linked to TRPC1 (relation type not given).
- GABBR2/GABBR1 is linked to KCNJ11 group (KCNJ11, KCNJ3, KCNJ6, KCNJ9, KCNJ5) (relation type not given).
- Estradiol-17beta is linked to KISS1 (relation type not given).
- KISS1 is linked to KISS1R (relation type not given).
- KISS1R is linked to GNA11/141496428 [GNAQ], PIK3R1 group (PIK3R1, PIK3R2, PIK3R3, PIK3CA, PIK3CB, PIK3CD) and ARRB1/ARRB2 (relation type not given).
- GNA11/141496428 [GNAQ] is linked to PLCB4 group (PLCB4, PLCB1, PLCB3, PLCB2) (relation type not given).
- PLCB4 group is linked to Diacylglycerol and D-myo-Inositol 1,4,5-trisphosphate (relation type not given).
- Diacylglycerol is linked to PRKCA/PRKCB/PRKCG, TRPC1 and KCNJ11 group (relation type not given).
- PRKCA/PRKCB/PRKCG is linked to HRAS/KRAS/NRAS and KCNN1 group (KCNN1, KCNN2, KCNN3, KCNN4) (relation type not given).
- HRAS/KRAS/NRAS is linked to RAF1 (relation type not given).
- RAF1 is linked to MAP2K1/MAP2K2/141522752 [MAP2K1] (relation type not given).
- MAP2K1/MAP2K2/141522752 [MAP2K1] is linked to MAPK3/MAPK1 (relation type not given).
- MAPK3/MAPK1 is linked to GNRH1/141518233 [GNRH] (relation type not given).
- D-myo-Inositol 1,4,5-trisphosphate is linked to ITPR1/ITPR2 (relation type not given).
- ITPR1/ITPR2 is linked to Calcium cation (relation type not given).
- Calcium cation is linked to PRKCA/PRKCB/PRKCG (relation type not given).
- ARRB1/ARRB2 is linked to MAPK3/MAPK1 (relation type not given).
- PIK3R1 group is linked to AKT1/AKT2/AKT3 (relation type not given).
- AKT1/AKT2/AKT3 is linked to GNRH1/141518233 [GNRH] (relation type not given).
- Testosterone is linked to KISS1 (relation type not given).
- Estradiol-17beta is linked to ESR2 and GPER1 (relation type not given).
- ESR2 is linked to CACNA1G, CACNA1H and CACNA1I (relation type not given).

Genes:
- PIK3CA (141490744): phosphatidylinositol-4,5-bisphosphate 3-kinase catalytic subunit alpha/beta/delta [K00922; EC 2.7.1.153]
- PIK3CB (141507321): phosphatidylinositol-4,5-bisphosphate 3-kinase catalytic subunit alpha/beta/delta [K00922; EC 2.7.1.153]
- PIK3CD (141509177): phosphatidylinositol-4,5-bisphosphate 3-kinase catalytic subunit alpha/beta/delta [K00922; EC 2.7.1.153]
- PIK3R1 (141498262): phosphoinositide-3-kinase regulatory subunit alpha/beta/delta [K02649]
- PIK3R2 (141501125): phosphoinositide-3-kinase regulatory subunit alpha/beta/delta [K02649]
- PIK3R3 (141512534): phosphoinositide-3-kinase regulatory subunit alpha/beta/delta [K02649]
- PRKCA (141514180): classical protein kinase C alpha type [K02677; EC 2.7.11.13]
- HRAS (141518566): GTPase HRas [K02833]
- GPER1 (141498055): G-protein coupled estrogen receptor 1 [K04246]
- RAF1 (141496234): RAF proto-oncogene serine/threonine-protein kinase [K04366; EC 2.7.11.1]
- MAP2K1 (141521659): mitogen-activated protein kinase kinase 1 [K04368; EC 2.7.12.2]
- 141522752: mitogen-activated protein kinase kinase 1 [K04368; EC 2.7.12.2]
- MAP2K2 (141500645): mitogen-activated protein kinase kinase 2 [K04369; EC 2.7.12.2]
- MAPK3 (141495705): mitogen-activated protein kinase 1/3 [K04371; EC 2.7.11.24]
- MAPK1 (141502056): mitogen-activated protein kinase 1/3 [K04371; EC 2.7.11.24]
- ARRB1 (141508353): beta-arrestin [K04439]
- ARRB2 (141514523): beta-arrestin [K04439]
- AKT1 (141506437): RAC serine/threonine-protein kinase [K04456; EC 2.7.11.1]
- AKT2 (141509479): RAC serine/threonine-protein kinase [K04456; EC 2.7.11.1]
- AKT3 (141513246): RAC serine/threonine-protein kinase [K04456; EC 2.7.11.1]
- GABBR2 (141502940): gamma-aminobutyric acid type B receptor [K04615]
- GABBR1 (141523549): gamma-aminobutyric acid type B receptor [K04615]
- 141496428: guanine nucleotide-binding protein G(q) subunit alpha [K04634]
- GNA11 (141501168): guanine nucleotide-binding protein subunit alpha-11 [K04635]
- CACNA1C (141493517): voltage-dependent calcium channel L type alpha-1C [K04850]
- CACNA1D (141496630): voltage-dependent calcium channel L type alpha-1D [K04851]
- CACNA1F (141498713): voltage-dependent calcium channel L type alpha-1F [K04853]
- CACNA1G (141513673): voltage-dependent calcium channel T type alpha-1G [K04854]
- CACNA1H (141495603): voltage-dependent calcium channel T type alpha-1H [K04855]
- CACNA1I (141512273): voltage-dependent calcium channel T type alpha-1I [K04856]
- CACNA1S (141512947): voltage-dependent calcium channel L type alpha-1S [K04857]
- KCNN1 (141501138): potassium intermediate/small conductance calcium-activated channel subfamily N member 1 [K04942]
- KCNN2 (141502769): potassium intermediate/small conductance calcium-activated channel subfamily N member 2 [K04943]
- KCNN3 (141513498): potassium intermediate/small conductance calcium-activated channel subfamily N member 3 [K04944]
- KCNN4 (141509712): potassium intermediate/small conductance calcium-activated channel subfamily N member 4 [K04945]
- HCN1 (141500409): hyperpolarization activated cyclic nucleotide-gated potassium channel 1 [K04954]
- HCN2 (141501189): hyperpolarization activated cyclic nucleotide-gated potassium channel 2 [K04955]
- HCN3 (141513468): hyperpolarization activated cyclic nucleotide-gated potassium channel 3 [K04956]
- ITPR1 (141496290): inositol 1,4,5-triphosphate receptor type 1 [K04958]
- ITPR2 (141494213): inositol 1,4,5-triphosphate receptor type 2 [K04959]
- TRPC1 (141490837): transient receptor potential cation channel subfamily C member 1 [K04964]
- KCNJ3 (141507878): potassium inwardly-rectifying channel subfamily J member 3 [K04997]
- KCNJ5 (141508063): potassium inwardly-rectifying channel subfamily J member 5 [K04999]
- KCNJ6 (141520663): potassium inwardly-rectifying channel subfamily J member 6 [K05000]
- KCNJ9 (141511223): potassium inwardly-rectifying channel subfamily J member 9 [K05002]
- KCNJ11 (141518294): potassium inwardly-rectifying channel subfamily J member 11 [K05004]
- GNRH1 (141512746): gonadotropin-releasing hormone [K05252]
- 141518233: gonadotropin-releasing hormone [K05252]
- PLCB4 (141504452): phosphatidylinositol phospholipase C, beta [K05858; EC 3.1.4.11]
- PLCB1 (141504455): phosphatidylinositol phospholipase C, beta [K05858; EC 3.1.4.11]
- PLCB3 (141518832): phosphatidylinositol phospholipase C, beta [K05858; EC 3.1.4.11]
- PLCB2 (141522028): phosphatidylinositol phospholipase C, beta [K05858; EC 3.1.4.11]
- SPP1 (141517283): secreted phosphoprotein 1 [K06250]
- KRAS (141493218): GTPase KRas [K07827]
- NRAS (141488434): GTPase NRas [K07828]
- KISS1R (141499539): KISS1 receptor [K08374]
- 141509895: lutropin subunit beta [K08521]
- CGA (141487664): glycoprotein hormones alpha chain [K08522]
- ESR2 (141522495): estrogen receptor beta [K08551]
- PRKCB (141495469): classical protein kinase C beta type [K19662; EC 2.7.11.13]
- PRKCG (141509944): classical protein kinase C gamma type [K19663; EC 2.7.11.13]
- KISS1 (141511131): metastasis-suppressor KiSS-1 [K23140]

Name of this pathway: GnRH secretion - Macrotis lagotis (bilby)
KEGG pathway mlao04929
Class: Organismal Systems > Endocrine system
